Nitrogen metabolism - Jatropha curcas (Barbados nut)
KEGG pathway jcu00910
Organism: Jatropha curcas (Barbados nut) (Eukaryotes > Plants > Eudicots > Spurge family)
Genes are placed on KEGG's reference pathway by orthology. The organism may not use every step.
Class: Metabolism > Energy metabolism

Assimilatory nitrate reduction, nitrate => ammonia (module M00531, complete in this genome):
1. Nitrate => Nitrite. Nitrite + NAD+ + H2O <=> Nitrate + NADH + H+ (R00794, EC 1.7.1.1, 1.7.1.2). Catalysed by nitrate reductase (NAD(P)H): 105638879. Alternatively: Nitrite + NADP+ + H2O <=> Nitrate + NADPH + H+ (R00796, EC 1.7.1.2, 1.7.1.3). Catalysed by nitrate reductase (NAD(P)H): 105638879.
2. Nitrite => Ammonia. Ammonia + 2 H2O + 6 Oxidized ferredoxin <=> Nitrite + 6 Reduced ferredoxin + 6 H+ (R00790, EC 1.7.7.1). Catalysed by ferredoxin-nitrite reductase: NIR1 (105629830).

Further reactions:
Ammonia => L-Glutamine. ATP + L-Glutamate + Ammonia <=> ADP + Orthophosphate + L-Glutamine (R00253, EC 6.3.1.2). Catalysed by glutamine synthetase: 105628924, GS2 (105631892), 105645431, 105646377.
L-Glutamate <=> Ammonia. L-Glutamate + NAD+ + H2O <=> 2-Oxoglutarate + Ammonia + NADH + H+ (R00243, EC 1.4.1.3). Catalysed by glutamate dehydrogenase (NAD(P)+): 105632353, GDH1 (105632630), 105648884.
L-Glutamate <=> Ammonia. L-Glutamate + NADP+ + H2O <=> 2-Oxoglutarate + Ammonia + NADPH + H+ (R00248, EC 1.4.1.3, 1.4.1.4). Catalysed by glutamate dehydrogenase (NAD(P)+): 105632353, GDH1, 105648884; glutamate dehydrogenase (NADP+): 105631496.
L-Glutamine => L-Glutamate. 2 L-Glutamate + NAD+ <=> L-Glutamine + 2-Oxoglutarate + NADH + H+ (R00093, EC 1.4.1.14). Catalysed by glutamate synthase (NADH): GLT1 (105648339).
CO2 => HCO3-. HCO3- + H+ <=> CO2 + H2O (R10092, EC 4.2.1.1). Catalysed by carbonic anhydrase: 105630699, BCA5 (105631630), 105641543, 105644593, 105640386; carbonic anhydrase: 105634691, 105628320, 105628067, 105645270, 105642396.
HCO3- + Cyanate => Carbamate. Cyanate + H+ + HCO3- <=> CO2 + Carbamate (R03546, EC 4.2.1.104). Catalysed by cyanate lyase: CYN (105641625).
Formamide => Ammonia + Formate. Formamide + H2O <=> Formate + Ammonia (R00524, EC 3.5.1.49). Catalysed by formamidase: 105639832.

Other genes on the map:
105628043: high-affinity nitrate transporter 2.1 [K02575]
NRT2.7 (105641359): high affinity nitrate transporter 2.7 [K02575]
NRT2.5 (105644637): high affinity nitrate transporter 2.5 [K02575]
105628314: LOW QUALITY PROTEIN: high affinity nitrate transporter 2.3 [K02575]

Modules complete in this genome:
Assimilatory nitrate reduction, nitrate => ammonia (M00531)
